One subsystem of Path2Models BMID000000142742, a genome-scale metabolic model of Candidatus Uzinura diaspidicola str. ASNER: 4 reactions and 4 genes.
The model assigns no subsystems; reactions are grouped by the KEGG pathway of their KEGG reaction, so a group may be only a fragment of its pathway. Arrows are two-way because the pipeline did not curate directions.

reaction | equation | compartment | EC | gene rule | PMID
ATP:propanoate phosphotransferase | ATP + propionate <-> propanoyl phosphate + ADP | intracellular | 2.7.2.1, 2.7.2.15 | ASNER_228 | -
propanoyl-CoA:phosphate propanoyltransferase | CoA + propanoyl phosphate <-> propionyl-CoA(4-) + phosphate | intracellular | 2.3.1.8, 2.3.1.n10 | ASNER_227 | -
Succinate:CoA ligase (ADP-forming) | ADP + phosphate + succinyl-CoA(5-) <-> CoA + succinate(2-) + ATP | intracellular | 6.2.1.4, 6.2.1.5 | ASNER_207 or ASNER_221 | -
Succinate:CoA ligase (GDP-forming) | H(+) + CoA + succinate(2-) + GTP <-> GDP(2-) + phosphate + succinyl-CoA(5-) | intracellular | 6.2.1.4 | ASNER_207 or ASNER_221 | -

Subsystem: Propanoate metabolism